Pyridoxal 5'-phosphate salvage in Reichenbachiella faecimaris

Class: Cofactor metabolism. Proteins placed by automatic annotation (unreviewed entries).

Sub-pathway: pyridoxal 5'-phosphate from pyridoxine 5'-phosphate
Step 1 of 1: pyridoxal 5'-phosphate synthase (EC 1.4.3.5). Genes: pdxH (SAMN04488029_3979, A0A1W2GQP8)
  pyridoxine 5'-phosphate + O2 = pyridoxal 5'-phosphate + H2O2 [RHEA:15149]
  pyridoxamine 5'-phosphate + O2 + H2O = pyridoxal 5'-phosphate + H2O2 + NH4(+) [RHEA:15817]
